# ABC transporters - Rhodocaloribacter litoris
KEGG pathway rlo02010
Organism: Rhodocaloribacter litoris (Prokaryotes > Bacteria > Rhodothermota > Rhodocaloribacter)
The steps and any description are KEGG's general ones. This genome's genes are matched to them by orthology.
Only part of this genome's gene assignments is listed here.
Class: Environmental Information Processing > Membrane transport

The ATP-binding cassette (ABC) transporters form one of the largest known protein families, and are widespread in bacteria, archaea, and eukaryotes. They couple ATP hydrolysis to active transport of a wide variety of substrates such as ions, sugars, lipids, sterols, peptides, proteins, and drugs. The structure of a prokaryotic ABC transporter usually consists of three components; typically two integral membrane proteins each having six transmembrane segments, two peripheral proteins that bind and hydrolyze ATP, and a periplasmic (or lipoprotein) substrate-binding protein. Many of the genes for the three components form operons as in fact observed in many bacterial and archaeal genomes. On the other hand, in a typical eukaryotic ABC transporter, the membrane spanning protein and the ATP-binding protein are fused, forming a multi-domain protein with the membrane-spanning domain (MSD) and the nucleotide-binding domain (NBD).

Interactions and regulation (reference wiring, genes placed by orthology)
  Orthophosphate is linked to the complex of pstB + pstA + pstC (relation type not given).
  Spermidine/Putrescine is linked to GQ464_001670 [potA] (relation type not given).
  Fe3+ is linked to GQ464_011150 [afuC] (relation type not given).
  Lipopolysaccharide is linked to lptB (relation type not given).
  Heme is linked to the complex of GQ464_005410 [ccmA] + ccsA (relation type not given).
  Maltose/Maltodextrin is linked to ugpC (relation type not given).
  Betaine/Choline/L-Proline is linked to GQ464_015080 [opuA] (relation type not given).
  Galactose oligosaccharide/Cyclomaltodextrin/Maltodextrin is linked to ugpC (relation type not given).
  L-Valine/L-Leucine/L-Isoleucine is linked to GQ464_005770 [livK] (relation type not given).
  Melibiose/Raffinose/Isomaltotriose is linked to ugpC (relation type not given).
  Mannitol/D-Sorbitol is linked to ugpC (relation type not given).
  Sucrose/Maltose/alpha,alpha-Trehalose is linked to ugpC (relation type not given).
  Cellobiose is linked to ugpC (relation type not given).
  alpha-1,5-L-Arabinobiose/alpha-1,5-L-Arabinotriose/alpha-1,5-L-Arabinotetraose is linked to ugpC (relation type not given).
  Chitobiose is linked to ugpC (relation type not given).
  D-Glucose/D-Mannose is linked to ugpC (relation type not given).
  Zinc cation/Manganese/Fe2+ is linked to GQ464_013500 [troB] (relation type not given).

Genes
  GQ464_005770: ABC transporter substrate-binding protein [K01999]
  GQ464_011150: ABC transporter ATP-binding protein [K02010; EC 7.2.2.7]
  pstB (GQ464_015305): phosphate ABC transporter ATP-binding protein PstB [K02036; EC 7.3.2.1]
  pstC (GQ464_015295): phosphate transport system permease protein [K02037]
  pstA (GQ464_015300): phosphate transport system permease protein [K02038]
  GQ464_005410: ATP-binding cassette domain-containing protein [K02193; EC 7.6.2.5]
  ccsA (GQ464_011860): heme exporter protein C [K02195]
  GQ464_015080: ATP-binding cassette domain-containing protein [K05847; EC 7.6.2.9]
  lptB (GQ464_013680): LPS export ABC transporter ATP-binding protein [K06861; EC 7.5.2.5]
  ugpC (GQ464_018330): multiple sugar transport system ATP-binding protein [K10112; EC 7.5.2.-]
  GQ464_001670: ABC transporter ATP-binding protein [K11072; EC 7.6.2.11]
  GQ464_008215: ATP-binding cassette domain-containing protein [K11085; EC 7.5.2.6]
  GQ464_013500: metal ABC transporter ATP-binding protein [K11710; EC 7.2.2.5]
